Solute transport > channels > MCU calcium uniporter complex > channel component MCU
Beta vulgaris, MapMan bin assignment (PLAZA 5.0)

Identifier: 24.3.15.1
Parent bin: Solute transport > channels > MCU calcium uniporter complex

Genes assigned to this bin (2):
- EL10Ac6g14888
- EL10Ac7g18228
